Phenylpropanoid biosynthesis in Oryza glaberrima

Class: Aromatic compound metabolism. Proteins placed by automatic annotation (unreviewed entries).

Member: cinnamyl-alcohol dehydrogenase (EC 1.1.1.195). Genes: LOC127763653 (I1NY10)
  (E)-cinnamyl alcohol + NADP(+) = (E)-cinnamaldehyde + NADPH + H(+) [RHEA:10392]
  (E)-coniferol + NADP(+) = (E)-coniferaldehyde + NADPH + H(+) [RHEA:22444]
  (E)-sinapyl alcohol + NADP(+) = (E)-sinapaldehyde + NADPH + H(+) [RHEA:45704]
  (E)-4-coumaroyl alcohol + NADP(+) = (E)-4-coumaraldehyde + NADPH + H(+) [RHEA:45724]
  (E)-caffeyl alcohol + NADP(+) = (E)-caffeyl aldehyde + NADPH + H(+) [RHEA:45728]
Member: cinnamyl-alcohol dehydrogenase (EC 1.1.1.195). Genes: LOC127781575 (I1QH26), LOC127784923 (I1QNT2)
  (E)-cinnamyl alcohol + NADP(+) = (E)-cinnamaldehyde + NADPH + H(+) [RHEA:10392]
  (E)-coniferol + NADP(+) = (E)-coniferaldehyde + NADPH + H(+) [RHEA:22444]
  (E)-4-coumaroyl alcohol + NADP(+) = (E)-4-coumaraldehyde + NADPH + H(+) [RHEA:45724]
  (E)-sinapyl alcohol + NADP(+) = (E)-sinapaldehyde + NADPH + H(+) [RHEA:45704]
  (E)-caffeyl alcohol + NADP(+) = (E)-caffeyl aldehyde + NADPH + H(+) [RHEA:45728]
Member: cinnamyl-alcohol dehydrogenase (EC 1.1.1.195). Genes: ORGLA09G0070900 (I1QNT0), LOC127753513 (I1QT60)
  (E)-cinnamyl alcohol + NADP(+) = (E)-cinnamaldehyde + NADPH + H(+) [RHEA:10392]
  (E)-sinapyl alcohol + NADP(+) = (E)-sinapaldehyde + NADPH + H(+) [RHEA:45704]
  (E)-coniferol + NADP(+) = (E)-coniferaldehyde + NADPH + H(+) [RHEA:22444]
  (E)-4-coumaroyl alcohol + NADP(+) = (E)-4-coumaraldehyde + NADPH + H(+) [RHEA:45724]
  (E)-caffeyl alcohol + NADP(+) = (E)-caffeyl aldehyde + NADPH + H(+) [RHEA:45728]
Member: cinnamyl-alcohol dehydrogenase (EC 1.1.1.195). Genes: LOC127766134 (I1P917), LOC127769622 (I1PJK7)
  (E)-cinnamyl alcohol + NADP(+) = (E)-cinnamaldehyde + NADPH + H(+) [RHEA:10392]
  (E)-sinapyl alcohol + NADP(+) = (E)-sinapaldehyde + NADPH + H(+) [RHEA:45704]
  (E)-4-coumaroyl alcohol + NADP(+) = (E)-4-coumaraldehyde + NADPH + H(+) [RHEA:45724]
  (E)-coniferol + NADP(+) = (E)-coniferaldehyde + NADPH + H(+) [RHEA:22444]
  (E)-caffeyl alcohol + NADP(+) = (E)-caffeyl aldehyde + NADPH + H(+) [RHEA:45728]
Member: cinnamyl-alcohol dehydrogenase (EC 1.1.1.195). Genes: LOC127784737 (I1QNT1), ORGLA10G0094500 (I1QUR2)
  (E)-cinnamyl alcohol + NADP(+) = (E)-cinnamaldehyde + NADPH + H(+) [RHEA:10392]
  (E)-4-coumaroyl alcohol + NADP(+) = (E)-4-coumaraldehyde + NADPH + H(+) [RHEA:45724]
  (E)-coniferol + NADP(+) = (E)-coniferaldehyde + NADPH + H(+) [RHEA:22444]
  (E)-sinapyl alcohol + NADP(+) = (E)-sinapaldehyde + NADPH + H(+) [RHEA:45704]
  (E)-caffeyl alcohol + NADP(+) = (E)-caffeyl aldehyde + NADPH + H(+) [RHEA:45728]
Member: cinnamyl-alcohol dehydrogenase (EC 1.1.1.195). Genes: LOC127769286 (I1PPU1), LOC127784893 (I1QNS9)
  (E)-cinnamyl alcohol + NADP(+) = (E)-cinnamaldehyde + NADPH + H(+) [RHEA:10392]
  (E)-4-coumaroyl alcohol + NADP(+) = (E)-4-coumaraldehyde + NADPH + H(+) [RHEA:45724]
  (E)-sinapyl alcohol + NADP(+) = (E)-sinapaldehyde + NADPH + H(+) [RHEA:45704]
  (E)-coniferol + NADP(+) = (E)-coniferaldehyde + NADPH + H(+) [RHEA:22444]
  (E)-caffeyl alcohol + NADP(+) = (E)-caffeyl aldehyde + NADPH + H(+) [RHEA:45728]
Other members. Genes: LOC127781093 (I1QLA2)
